Organism: Haloarcula japonica DSM 6131. Proteins placed by automatic annotation (unreviewed entries).

Member: glycine hydroxymethyltransferase (EC 2.1.2.1). Genes: glyA (C444_10074, M0L9H1)
  (6R)-5,10-methylene-5,6,7,8-tetrahydrofolate + glycine + H2O = (6S)-5,6,7,8-tetrahydrofolate + L-serine [RHEA:15481]
Member: formate--tetrahydrofolate ligase (EC 6.3.4.3). Genes: fhs (C444_19787, M0L721)
  (6S)-5,6,7,8-tetrahydrofolate + formate + ATP = (6R)-10-formyltetrahydrofolate + ADP + phosphate [RHEA:20221]
Member: methenyltetrahydrofolate cyclohydrolase (EC 3.5.4.9); methylenetetrahydrofolate dehydrogenase (NADP(+)) (EC 1.5.1.5). Genes: folD (C444_19982, M0L5S8), folD (C444_10084, M0LAR1)
  (6R)-5,10-methenyltetrahydrofolate + H2O = (6R)-10-formyltetrahydrofolate + H(+) [RHEA:23700]
  (6R)-5,10-methylene-5,6,7,8-tetrahydrofolate + NADP(+) = (6R)-5,10-methenyltetrahydrofolate + NADPH [RHEA:22812]
Other members. Genes: C444_19867 (M0L2L1)

Pathway: tetrahydrofolate interconversion (one-carbon metabolism) in Haloarcula japonica DSM 6131.
